Organism: Weizmannia acidilactici. Proteins placed by automatic annotation (unreviewed entries).

Sub-pathway: formate from pyruvate
Step 1 of 1: formate C-acetyltransferase (EC 2.3.1.54). Genes: BpJC7_12470 (A0A5J4JLR6)
  formate + acetyl-CoA = pyruvate + CoA [RHEA:11844]

Pathway: pyruvate fermentation (fermentation) in Weizmannia acidilactici.
